Organism: Spirodela polyrhiza
Source: MapMan bin assignment (PLAZA 5.0)

Genes assigned to this bin (1):
- Spipo16G0051700

MapMan bin: Protein modification > acetylation > NatA N-terminal acetylase complex > catalytic component NAA10
Identifier: 18.2.1.1
Parent bin: Protein modification > acetylation > NatA N-terminal acetylase complex
